D-alanine biosynthesis in Adlercreutzia hattorii

Class: Amino-acid biosynthesis. Proteins placed by automatic annotation (unreviewed entries).

Sub-pathway: D-alanine from L-alanine
Step 1 of 1: alanine racemase (EC 5.1.1.1). Genes: ADCFC_06780 (A0A6F8SKN4)
  L-alanine = D-alanine [RHEA:20249]
